Organism: Aquicella siphonis. Proteins placed by automatic annotation (unreviewed entries).

Member: glycerol-3-phosphate dehydrogenase [NAD(P)(+)] (EC 1.1.1.94); glycerol-3-phosphate dehydrogenase (NAD(+)) (EC 1.1.1.8). Genes: gpsA (AQUSIP_03820, A0A5E4PFK1)
  sn-glycerol 3-phosphate + NAD(+) = dihydroxyacetone phosphate + NADH + H(+) [RHEA:11092]
  sn-glycerol 3-phosphate + NADP(+) = dihydroxyacetone phosphate + NADPH + H(+) [RHEA:11096]

Pathway: glycerophospholipid metabolism (membrane lipid metabolism) in Aquicella siphonis.
